Organism: Sorghum bicolor
Source: MapMan bin assignment (PLAZA 5.0)

Genes assigned to this bin (1):
- LOC8055041 (eukaryotic translation initiation factor 3 subunit J-A)

MapMan bin: Protein biosynthesis > translation initiation > Pre-Initiation Complex (PIC) module > eIF3 mRNA-to-PIC binding complex > component eIF3j
Identifier: 17.4.1.3.10
Parent bin: Protein biosynthesis > translation initiation > Pre-Initiation Complex (PIC) module > eIF3 mRNA-to-PIC binding complex
